MapMan bin: Enzyme classification > EC_5 isomerases > EC_5.2 cis-trans-isomerase
Species: Physcomitrium patens
Database: MapMan bin assignment (MapMan store resource 542)
Identifier: 50.5.2
Parent bin: Enzyme classification > EC_5 isomerases

Genes assigned to this bin (4):
- pp3c12_15500v3.1
- pp3c14_1150v3.1
- pp3c16_25910v3.1
- pp3c22_14990v3.1
